Organism: Trifolium pratense
Source: MapMan bin assignment (PLAZA 5.0)

Component (1):
TPR.G25025

Component (1):
TPR.G17266

MapMan bin: External stimuli response > symbiont > symbiosis signalling pathway > CCaMK-IPD3 kinase complex
Identifier: 26.10.1.5
Parent bin: External stimuli response > symbiont > symbiosis signalling pathway
Child terms with annotated genes: External stimuli response > symbiont > symbiosis signalling pathway > CCaMK-IPD3 kinase complex > component CCaMK (1); External stimuli response > symbiont > symbiosis signalling pathway > CCaMK-IPD3 kinase complex > component IPD3/CYCLOPS (1)
